# Photosynthesis > photophosphorylation > photosystem II > PS-II complex > oxygen-evolving center (OEC) extrinsic components

Organism: Oryza sativa ssp. japonica
Source: MapMan bin assignment (PLAZA 5.0)

Photosynthesis > photophosphorylation > photosystem II > PS-II complex > oxygen-evolving center (OEC) extrinsic components > component OEC33/PsbO (1):
- LOC4324479 (oxygen-evolving enhancer protein 1, chloroplastic)

Photosynthesis > photophosphorylation > photosystem II > PS-II complex > oxygen-evolving center (OEC) extrinsic components > component OEC23/PsbP (1):
LOC4342370

Photosynthesis > photophosphorylation > photosystem II > PS-II complex > oxygen-evolving center (OEC) extrinsic components > component OEC16/PsbQ (1):
- LOC4343515 (oxygen-evolving enhancer protein 3, chloroplastic-like)

Identifier: 1.1.1.2.2
Parent bin: Photosynthesis > photophosphorylation > photosystem II > PS-II complex
Child terms with annotated genes: Photosynthesis > photophosphorylation > photosystem II > PS-II complex > oxygen-evolving center (OEC) extrinsic components > component OEC33/PsbO (1); Photosynthesis > photophosphorylation > photosystem II > PS-II complex > oxygen-evolving center (OEC) extrinsic components > component OEC23/PsbP (1); Photosynthesis > photophosphorylation > photosystem II > PS-II complex > oxygen-evolving center (OEC) extrinsic components > component OEC16/PsbQ (1)
